Organism: Alloprevotella tannerae ATCC 51259. Proteins placed by automatic annotation (unreviewed entries).

Sub-pathway: CTP from cytidine
Step 1 of 3: uridine/cytidine kinase (EC 2.7.1.48). Genes: udk (GCWU000325_00295, C9LDM3)
  cytidine + ATP = CMP + ADP + H(+) [RHEA:24674]
  uridine + ATP = UMP + ADP + H(+) [RHEA:16825]

Pathway: CTP biosynthesis via salvage pathway (pyrimidine metabolism) in Alloprevotella tannerae ATCC 51259.
